Carbon fixation in photosynthetic organisms in Burkholderia phenoliruptrix BR3459a
Subsystem of Path2Models BMID000000142767, a genome-scale metabolic model of Burkholderia phenoliruptrix BR3459a. It holds 21 reactions and 29 genes.
The model assigns no subsystems; reactions are grouped by the KEGG pathway of their KEGG reaction, so a group may be only a fragment of its pathway. Arrows are two-way because the pipeline did not curate directions.

1. D-fructose-1,6-bisphosphate D-glyceraldehyde-3-phosphate-lyase (glycerone-phosphate-forming), EC 4.1.2.13
   D-fructofuranose 1,6-bisphosphate(4-) ⇌ D-glyceraldehyde 3-phosphate + glycerone phosphate  (intracellular)
   Genes: BUPH_00206 or BUPH_00541 or BUPH_03450
   KEGG R01068, R01070

2. D-glyceraldehyde-3-phosphate:NAD+ oxidoreductase (phosphorylating), EC 1.2.1.12, 1.2.1.13, 1.2.1.59
   H(+) + NADH(2-) + 3-phosphonato-D-glyceroyl phosphate(4-) ⇌ D-glyceraldehyde 3-phosphate + NAD(+) + phosphate  (intracellular)
   Genes: BUPH_03562
   KEGG R01061

3. D-glyceraldehyde-3-phosphate aldose-ketose-isomerase, EC 5.3.1.1
   glycerone phosphate ⇌ D-glyceraldehyde 3-phosphate  (intracellular)
   Genes: BUPH_05161
   KEGG R01015

4. Sedoheptulose-7-phosphate:D-glyceraldehyde-3-phosphate glycolaldehyde transferase, EC 2.2.1.1
   sedoheptulose 7-phosphate(2-) + D-glyceraldehyde 3-phosphate ⇌ D-xylulose 5-phosphate(2-) + D-ribose 5-phosphate  (intracellular)
   Genes: BUPH_00224 or BUPH_00542 or BUPH_03563 or BUPH_05968 or BUPH_05969 or BUPH_06561 or BUPH_08115
   KEGG R01641

5. D-ribose-5-phosphate aldose-ketose-isomerase, EC 5.3.1.20, 5.3.1.6
   D-ribulose 5-phosphate(2-) ⇌ D-ribose 5-phosphate  (intracellular)
   Genes: BUPH_02403
   KEGG R01056

6. D-Ribulose-5-phosphate 3-epimerase, EC 5.1.3.1
   D-xylulose 5-phosphate(2-) ⇌ D-ribulose 5-phosphate(2-)  (intracellular)
   Genes: BUPH_06228
   KEGG R01529

7. ATP:D-ribulose-5-phosphate 1-phosphotransferase, EC 2.7.1.19
   H(+) + D-ribulose 1,5-bisphosphate(4-) + ADP ⇌ D-ribulose 5-phosphate(2-) + ATP  (intracellular)
   Genes: BUPH_00543
   KEGG R01523

8. D-Fructose 6-phosphate:D-glyceraldehyde-3-phosphate glycolaldehyde transferase, EC 2.2.1.1
   D-xylulose 5-phosphate(2-) + D-erythrose 4-phosphate(2-) ⇌ D-glyceraldehyde 3-phosphate + beta-D-fructofuranose 6-phosphate(2-)  (intracellular)
   Genes: BUPH_00224 or BUPH_00542 or BUPH_03563 or BUPH_05968 or BUPH_05969 or BUPH_06561 or BUPH_08115
   KEGG R01067, R01830

9. D-glyceraldehyde-3-phosphate:NADP+ oxidoreductase (phosphorylating), EC 1.2.1.13, 1.2.1.59
   H(+) + 3-phosphonato-D-glyceroyl phosphate(4-) + NADPH ⇌ NADP(+) + D-glyceraldehyde 3-phosphate + phosphate  (intracellular)
   Genes: BUPH_03562
   KEGG R01063

10. (S)-Malate:NADP+ oxidoreductase(oxaloacetate-decarboxylating), EC 1.1.1.38, 1.1.1.39, 1.1.1.40, 4.1.1.3
   CO(2) + pyruvate + NADPH ⇌ NADP(+) + (S)-malate  (intracellular)
   Genes: BUPH_03569 or BUPH_03666
   KEGG R00216

11. (S)-malate:NAD+ oxidoreductase, EC 1.1.1.299, 1.1.1.37, 1.1.1.38
   H(+) + NADH(2-) + oxaloacetate ⇌ NAD(+) + (S)-malate  (intracellular)
   Genes: BUPH_01453
   KEGG R00342

12. (S)-malate:NAD+ oxidoreductase (decarboxylating), EC 1.1.1.38, 1.1.1.39, 1.1.1.40, 4.1.1.3
   NAD(+) + (S)-malate ⇌ NADH(2-) + CO(2) + pyruvate  (intracellular)
   Genes: BUPH_03569 or BUPH_03666
   KEGG R00214

13. phosphate:oxaloacetate carboxy-lyase (adding phosphate;phosphoenolpyruvate-forming), EC 4.1.1.31
   H(+) + oxaloacetate + phosphate ⇌ CO(2) + H2O + phosphoenolpyruvate  (intracellular)
   Genes: BUPH_05369 or BUPH_03951
   KEGG R00345

14. 3-phospho-D-glycerate carboxy-lyase (dimerizing; D-ribulose-1,5-bisphosphate-forming), EC 4.1.1.39
   2 H(+) + 2 3-phospho-D-glycerate ⇌ D-ribulose 1,5-bisphosphate(4-) + CO(2) + H2O  (intracellular)
   Genes: BUPH_00546 or BUPH_00547
   KEGG R00024

15. ATP:oxaloacetate carboxy-lyase (transphosphorylating;phosphoenolpyruvate-forming), EC 4.1.1.49
   CO(2) + ADP + phosphoenolpyruvate ⇌ ATP + oxaloacetate  (intracellular)
   Genes: BUPH_03951 or BUPH_05369
   KEGG R00341

16. L-Aspartate:2-oxoglutarate aminotransferase, EC 2.6.1.1
   oxaloacetate + L-glutamate ⇌ 2-oxoglutarate + L-aspartate(1-)  (intracellular)
   Genes: BUPH_05104 or BUPH_02303
   KEGG R00355

17. L-Alanine:2-oxoglutarate aminotransferase, EC 2.6.1.2
   pyruvate + L-glutamate ⇌ 2-oxoglutarate + L-alanine zwitterion  (intracellular)
   Genes: BUPH_02303 or BUPH_01368 or BUPH_05671 or BUPH_05104
   KEGG R00258

18. (S)-malate:NADP+ oxidoreductase, EC 1.1.1.299, 1.1.1.82
   H(+) + oxaloacetate + NADPH ⇌ NADP(+) + (S)-malate  (intracellular)
   Genes: BUPH_01453
   KEGG R00343

19. D-Fructose-1,6-bisphosphate 1-phosphohydrolase, EC 3.1.3.11
   H2O + D-fructofuranose 1,6-bisphosphate(4-) ⇌ beta-D-fructofuranose 6-phosphate(2-) + phosphate  (intracellular)
   Genes: BUPH_00544 or BUPH_03272
   KEGG R00762, R04780

20. Sedoheptulose 1,7-bisphosphate D-glyceraldehyde-3-phosphate-lyase, EC 4.1.2.-, 4.1.2.13
   D-erythrose 4-phosphate(2-) + glycerone phosphate ⇌ sedoheptulose 1,7-bisphosphate(4-)  (intracellular)
   Genes: BUPH_00206 or BUPH_00541 or BUPH_03450
   KEGG R01829

21. ATP:3-phospho-D-glycerate 1-phosphotransferase, EC 2.7.2.3
   3-phosphonato-D-glyceroyl phosphate(4-) + ADP ⇌ 3-phospho-D-glycerate + ATP  (intracellular)
   Genes: BUPH_03453
   KEGG R01512